KLHL29: predicted functional interactions
Reactome functional interaction network. Organism: Homo sapiens.

KLHL29 has a predicted functional interaction (classifier score) with KBTBD8 (0.93).